A KEGG organism pathway
Organism: Kinneretia aquatilis (Prokaryotes > Bacteria > Betaproteobacteria > Roseateles)
Projected from a reference pathway through KEGG orthologs, so not all of it need apply to this organism.

Reactions
  Succinate + Quinone => Fumarate + Hydroquinone. Quinone + Succinate <=> Hydroquinone + Fumarate (R02164, EC 1.3.5.1). Catalysed by succinate dehydrogenase flavoprotein subunit: sdhA (K9V56_010385); succinate dehydrogenase iron-sulfur subunit: K9V56_010390; succinate dehydrogenase cytochrome b subunit: sdhC (K9V56_010375); succinate dehydrogenase membrane anchor subunit: sdhD (K9V56_010380).
  Ubiquinone + NADH + H+ => Ubiquinol + NAD+. Ubiquinone + NADH + H+ + 4 H+ <=> Ubiquinol + NAD+ + 4 H+ (R11945, EC 7.1.1.2). Catalysed by NADH-quinone oxidoreductase subunit A: K9V56_012420; NADH-quinone oxidoreductase subunit B: K9V56_012415; NADH-quinone oxidoreductase subunit C: K9V56_012410; NADH-quinone oxidoreductase subunit D: K9V56_012405; NADH-quinone oxidoreductase subunit E: nuoE (K9V56_012400); NADH-quinone oxidoreductase subunit F: nuoF (K9V56_012395); NADH-quinone oxidoreductase subunit G: nuoG (K9V56_012390); NADH-quinone oxidoreductase subunit H: nuoH (K9V56_012385); NADH-quinone oxidoreductase subunit I: nuoI (K9V56_012380); NADH-quinone oxidoreductase subunit J: K9V56_012375; NADH-quinone oxidoreductase subunit K: nuoK (K9V56_012370); NADH-quinone oxidoreductase subunit L: nuoL (K9V56_012365); NADH-quinone oxidoreductase subunit M: K9V56_012360; NADH-quinone oxidoreductase subunit N: nuoN (K9V56_012355).

Other genes on the map
  K9V56_001085: NAD(P)/FAD-dependent oxidoreductase [K03885; EC 1.6.5.9]
  petA (K9V56_005665): ubiquinol-cytochrome c reductase iron-sulfur subunit [K00411; EC 7.1.1.8]
  K9V56_005670: cytochrome bc complex cytochrome b subunit [K00412]
  K9V56_005675: cytochrome c1 [K00413]
  cyoE (K9V56_016955): heme o synthase [K02257; EC 2.5.1.141]
  K9V56_016980: cytochrome c oxidase subunit 3 [K02276; EC 7.1.1.9]
  ctaD (K9V56_017000): cytochrome c oxidase subunit I [K02274; EC 7.1.1.9]
  coxB (K9V56_017005): cytochrome c oxidase subunit II [K02275; EC 7.1.1.9]
  K9V56_016990: cytochrome c oxidase assembly protein [K02258]
  K9V56_016960: COX15/CtaA family protein [K02259; EC 1.17.99.9]
  ccoN (K9V56_014400): cytochrome-c oxidase, cbb3-type subunit I [K00404; EC 7.1.1.9]
  ccoO (K9V56_014395): cytochrome-c oxidase, cbb3-type subunit II [K00405]
  K9V56_014390: cbb3-type cytochrome c oxidase subunit 3 [K00407]
  ccoP (K9V56_014385): cytochrome-c oxidase, cbb3-type subunit III [K00406]
  K9V56_008025: cytochrome ubiquinol oxidase subunit I [K00425; EC 7.1.1.7]
  K9V56_008030: cytochrome d ubiquinol oxidase subunit II [K00426; EC 7.1.1.7]
  K9V56_013140: c-type cytochrome [K08738]
  K9V56_018420: c-type cytochrome [K08738]
  atpA (K9V56_003065): F0F1 ATP synthase subunit alpha [K02111; EC 7.1.2.2, 7.2.2.1]
  atpD (K9V56_003075): F0F1 ATP synthase subunit beta [K02112; EC 7.1.2.2, 7.2.2.1]
  atpG (K9V56_003070): F0F1 ATP synthase subunit gamma [K02115]
  K9V56_003060: F0F1 ATP synthase subunit delta [K02113]
  K9V56_003080: F0F1 ATP synthase subunit epsilon [K02114]
  atpB (K9V56_003045): F0F1 ATP synthase subunit A [K02108]
  K9V56_003055: F0F1 ATP synthase subunit B [K02109]
  atpE (K9V56_003050): F0F1 ATP synthase subunit C [K02110]
  ppa (K9V56_007340): inorganic diphosphatase [K01507; EC 3.6.1.1]
  ppk1 (K9V56_006915): polyphosphate kinase 1 [K00937; EC 2.7.4.1]
  ppk2 (K9V56_000510): polyphosphate kinase 2 [K22468; EC 2.7.4.34]
  ppk2 (K9V56_003095): polyphosphate kinase 2 [K22468; EC 2.7.4.34]
  ppk2 (K9V56_003195): polyphosphate kinase 2 [K22468; EC 2.7.4.34]

This pathway is Oxidative phosphorylation - Kinneretia aquatilis.
KEGG pathway paqa00190
Class: Metabolism > Energy metabolism

Modules complete in this genome
  Cytochrome c oxidase, cbb3-type (M00156)
  NADH:quinone oxidoreductase, prokaryotes (M00144)
  Succinate dehydrogenase, prokaryotes (M00149)
  Cytochrome bc1 complex respiratory unit (M00151)
  Cytochrome c oxidase, prokaryotes (M00155)
  F-type ATPase, prokaryotes and chloroplasts (M00157)
